# Biosynthesis of various plant secondary metabolites - Vallitalea pronyensis
KEGG pathway vpy00999
Organism: Vallitalea pronyensis (Prokaryotes > Bacteria > Clostridia > Vallitalea)
Genes are placed on KEGG's reference pathway by orthology. The organism may not use every step.
Class: Metabolism > Biosynthesis of other secondary metabolites

Reactions
L-Methionine => S-Adenosyl-L-methionine. Orthophosphate + Diphosphate + S-Adenosyl-L-methionine <=> ATP + L-Methionine + H2O (R00177, EC 2.5.1.6). Catalysed by S-adenosylmethionine synthetase: HZI73_03710, HZI73_05870.
cis-beta-D-Glucosyl-2-hydroxycinnamate => cis-2-Hydroxycinnamate. cis-beta-D-Glucosyl-2-hydroxycinnamate + H2O <=> cis-2-Hydroxycinnamate + D-Glucose (R04998, EC 3.2.1.21). Catalysed by beta-glucosidase: HZI73_04645, HZI73_05475, HZI73_07070, HZI73_07125, HZI73_07360, HZI73_15080, HZI73_16335, bglX (HZI73_19130), HZI73_21590.
